S-adenosyl-L-methionine biosynthesis in Neurospora tetrasperma FGSC 2508

Class: Amino-acid biosynthesis. Proteins placed by automatic annotation (unreviewed entries).

Sub-pathway: S-adenosyl-L-methionine from L-methionine
Step 1 of 1: methionine adenosyltransferase (EC 2.5.1.6). Genes: NEUTE1DRAFT_73194 (F8N0R8)
  L-methionine + ATP + H2O = S-adenosyl-L-methionine + phosphate + diphosphate [RHEA:21080]

Not placed at a step:
Other members. Genes: NEUTE1DRAFT_57815 (F8MF49)
